Riboflavin biosynthesis in Candidatus Blochmanniella vafra str. BVAF

Class: Cofactor biosynthesis. Proteins placed by automatic annotation (unreviewed entries).

Sub-pathway: 2-hydroxy-3-oxobutyl phosphate from D-ribulose 5-phosphate
Step 1 of 1: 3,4-dihydroxy-2-butanone-4-phosphate synthase (EC 4.1.99.12). Genes: ribB (BVAF_065, E8Q6N5)
  D-ribulose 5-phosphate = (2S)-2-hydroxy-3-oxobutyl phosphate + formate + H(+) [RHEA:18457]

Sub-pathway: 5-amino-6-(D-ribitylamino)uracil from GTP
Step 1 of 4: GTP cyclohydrolase II (EC 3.5.4.25). Genes: ribA (BVAF_426, E8Q6C1)
  GTP + 4 H2O = 2,5-diamino-6-hydroxy-4-(5-phosphoribosylamino)-pyrimidine + formate + 2 phosphate + 3 H(+) [RHEA:23704]
Step 2 of 4: diaminohydroxyphosphoribosylaminopyrimidine deaminase (EC 3.5.4.26); 5-amino-6-(5-phosphoribosylamino)uracil reductase (EC 1.1.1.193). Genes: ribD (BVAF_235, E8Q617)
  2,5-diamino-6-hydroxy-4-(5-phosphoribosylamino)-pyrimidine + H2O + H(+) = 5-amino-6-(5-phospho-D-ribosylamino)uracil + NH4(+) [RHEA:21868]
  5-amino-6-(5-phospho-D-ribitylamino)uracil + NADP(+) = 5-amino-6-(5-phospho-D-ribosylamino)uracil + NADPH + H(+) [RHEA:17845]

Sub-pathway: riboflavin from 2-hydroxy-3-oxobutyl phosphate and 5-amino-6-(D-ribitylamino)uracil
Step 1 of 2: 6,7-dimethyl-8-ribityllumazine synthase (EC 2.5.1.78). Genes: ribH (BVAF_236, E8Q618)
  (2S)-2-hydroxy-3-oxobutyl phosphate + 5-amino-6-(D-ribitylamino)uracil = 6,7-dimethyl-8-(1-D-ribityl)lumazine + phosphate + 2 H2O + H(+) [RHEA:26152]
Step 2 of 2: riboflavin synthase (EC 2.5.1.9). Genes: ribE (BVAF_369, E8Q668)
  2 6,7-dimethyl-8-(1-D-ribityl)lumazine + H(+) = 5-amino-6-(D-ribitylamino)uracil + riboflavin [RHEA:20772]
